Organism: Ananas comosus
Source: MapMan bin assignment (PLAZA 5.0)

Genes assigned to this bin (1):
- Aco012801

MapMan bin: Coenzyme metabolism > phylloquinone biosynthesis > 2-phytyl-1,4-naphthoquinone methyltransferase (MenG)
Identifier: 7.14.8
Parent bin: Coenzyme metabolism > phylloquinone biosynthesis
